One subsystem of AGORA2 Enterobacter hormaechei ATCC 49162, a genome-scale metabolic model of Enterobacter hormaechei ATCC 49162, version 2.01: 31 reactions and 54 genes.

- 2-Dehydro-3-deoxy-L-pentonate ⇌ glycolaldehyde + Pyruvate in the cytosol. 2-dehydro-3-deoxy-D-pentonate aldolase, encoded by I6L63_RS21790 [WP_006808776.1].
- 2-Dehydro-3-deoxy-D-fuconate ⇌ (R)-lactaldehyde + Pyruvate in the cytosol. 2-Dehydro-3-deoxy-D-fuconate glycolaldehyde, encoded by I6L63_RS21790 [WP_006808776.1].
- H+ + (R)-lactaldehyde + NADH ⇌ (R)-propane-1,2-diol + NAD+ in the cytosol. lacaldehyde reductase (R-propane-1,2-diol forming) (EC 1.1.1.77), encoded by fucO [WP_006808700.1].
- D-ribulose 5-phosphate(2-) ⇌ D-Arabinose 5-phosphate in the cytosol. arabinose-5-phosphate isomerase (EC 5.3.1.13), encoded by BH712_RS20370 or BH712_RS22115.
- D-Arabinose + ATP ⇌ ADP + D-Arabinose 5-phosphate + H+ in the cytosol. ATP:D-arabinose 5-phosphotransferase, encoded by BH712_RS14500.
- D-Altronate → 2-Dehydro-3-deoxy-D-gluconate + H2O in the cytosol. altronate hydrolase (EC 4.2.1.7), encoded by BH712_RS20810 or I6L63_RS01790 [WP_006812068.1].
- 2-Dehydro-3-deoxy-D-gluconate + ATP → 2-Dehydro-3-deoxy-D-gluconate 6-phosphate + ADP + H+ in the cytosol. 2-dehydro-3-deoxygluconokinase (EC 2.7.1.178, 2.7.1.45), encoded by BH712_RS23470.
- 2-Dehydro-3-deoxy-D-gluconate + NAD+ ⇌ 2,5-Diketo-3-deoxy-D-gluconate + H+ + NADH in the cytosol. 2-deoxy-D-gluconate 3-dehydrogenase, encoded by BH712_RS22120 or kduD [WP_032673729.1] or BH712_RS04595 or kduD [WP_006811839.1].
- L-arabinose ⇌ L-Ribulose in the cytosol. L-arabinose isomerase (EC 5.3.1.4), encoded by (araA [WP_032673655.1] or BH712_RS10735) or (BH712_RS03705 or BH712_RS18000 or manA [WP_006808930.1]).
- ATP + D-glucuronate ⇌ 1-Phospho-alpha-D-glucuronate + ADP in the cytosol. ATP:D-glucuronate 1-phosphotransferase, encoded by BH712_RS09145.
- 2-Deoxy-D-gluconate + NAD+ ⇌ 3-Dehydro-2-deoxy-D-gluconate + H+ + NADH in the cytosol. 2-deoxy-D-gluconate 3-dehydrogenase, encoded by kduD [WP_032673729.1] or BH712_RS22120 or kduD [WP_006811839.1] or BH712_RS04595.
- D-ribose ⇌ D-ribulose in the cytosol. D ribose aldose ketose isomerase, encoded by BH712_RS01355.
- L-Galactono-1,4-lactone + O2 ⇌ L-ascorbate + Hydrogen peroxide + H+ in the cytosol. L-Galactono-1,4-lactone:oxygen 3-oxidoreductase, encoded by hemG [WP_032673450.1].
- D-gluconate + NAD+ ⇌ 5-Dehydro-D-gluconate + H+ + NADH in the cytosol. D-Gluconate:NAD+ 5-oxidoreductase, encoded by BH712_RS23050.
- gamma-D-Galactonolactone + H2O ⇌ D-Galactonate + H+ in the cytosol. D-Galactono-1,4-lactone hydroxyacylhydrolase, encoded by pth [WP_006810922.1] or arfB [WP_006810027.1].
- ATP + D-Galacturonate ⇌ ADP + D-Galacturonate 1-phosphate in the cytosol. ATP:D-galacturonate 1-phosphotransferase, encoded by udk [WP_000130320.1].
- D-glucuronate ⇌ D-Fructuronate in the cytosol. glucuronate isomerase (D-glucuronate) (EC 5.3.1.12), encoded by (BH712_RS20805 or uxaC [WP_032674064.1]) or hisA [WP_006811213.1].
- D-Mannonate + NAD+ ⇌ D-Fructuronate + H+ + NADH in the cytosol. Mannonate oxidoreductase (EC 1.1.1.57), encoded by (BH712_RS03300 or I6L63_RS10540 [WP_006808852.1] or BH712_RS17555 or BH712_RS14530 or I6L63_RS06025 [WP_006811318.1]) or I6L63_RS21755 [WP_006808770.1].
- D-Galacturonate ⇌ D-Tagaturonate in the cytosol. glucuronate isomerase (D-galacturonate) (EC 5.3.1.12), encoded by (uxaC [WP_032674064.1] or BH712_RS20805) or hisA [WP_006811213.1].
- D-Altronate + NAD+ ⇌ H+ + NADH + D-Tagaturonate in the cytosol. tagaturonate reductase (EC 1.1.1.58), encoded by BH712_RS02630 or I6L63_RS09870 [WP_006810638.1].
- 3-keto-L-gulonate-6-phosphate + H+ → CO2 + L-Xylulose 5-phosphate in the cytosol. 3-keto-L-gulonate 6-phosphate decarboxylase (EC 4.1.1.85), encoded by BH712_RS12075.
- L-Ribulose 5-phosphate ⇌ L-Xylulose 5-phosphate in the cytosol. L-ribulose-5-phosphate 3-epimerase (EC 5.1.3.22, 5.-.-.-), encoded by 888063.3.4046_38.peg.
- L-Lyxose → L-xylulose in the cytosol. Lyxose isomerase (EC 5.3.1.15), no gene assigned.
- ATP + L-xylulose ⇌ ADP + H+ + L-Xylulose 1-phosphate in the cytosol. Rhamnulokinase (EC 2.7.1.5), encoded by rhaB [WP_006808694.1] or BH712_RS15080.
- L-Xylulose 1-phosphate → Dihydroxyacetone phosphate + glycolaldehyde in the cytosol. Rhamnulose-1-phosphate aldolase (xylulose-1-phosphate) (EC 4.1.2.19), no gene assigned.
- D-Mannonate → 2-Dehydro-3-deoxy-D-gluconate + H2O in the cytosol. D-mannonate hydrolyase (EC 4.2.1.8), encoded by uxuA [WP_006811317.1] or BH712_RS17560.
- ATP + D-ribulose 5-phosphate(2-) ⇌ ADP + H+ + D-Ribulose 1,5-bisphosphate in the cytosol. ATP:D-ribulose-5-phosphate 1-phosphotransferase (EC 2.7.1.19), encoded by I6L63_RS00600 [WP_003861663.1] or BH712_RS11070.
- L-Ribulose 5-phosphate ⇌ D-xylulose 5-phosphate(2-) in the cytosol. L-ribulose-phosphate 4-epimerase (EC 5.1.3.4), encoded by BH712_RS10740 or I6L63_RS19120 [WP_006810374.1] or araD [WP_006810135.1].
- UDPglucose ⇌ H2O + UDP-4-dehydro-6-deoxy-D-glucose in the cytosol. UDP-glucose 4,6-hydro-lyase (UDP-4-dehydro-6-deoxy-D-glucose-forming), encoded by BH712_RS17560 or uxuA [WP_006811317.1].
- H2O + 2 NAD+ + UDPglucose ⇌ 3 H+ + 2 NADH + UDP-D-glucuronate in the cytosol. UDPglucoseNAD+ oxidoreductase (EC 1.1.1.22), encoded by ugd [WP_032673946.1] or BH712_RS18095.
- aldehydo-D-xylose ⇌ D-xylulose in the cytosol. xylose isomerase (EC 5.3.1.5), encoded by (BH712_RS15675 or xylA [WP_026080557.1]) or (I6L63_RS17940 [WP_006810160.1] or BH712_RS10870 or I6L63_RS17945 [WP_006810161.1] or pgi [WP_006810500.1] or BH712_RS12850).

Subsystem: Pentose and glucuronate interconversions